Pyridoxine 5'-phosphate biosynthesis in Desulfosarcina widdelii

Class: Cofactor biosynthesis. Proteins placed by automatic annotation (unreviewed entries).

Sub-pathway: pyridoxine 5'-phosphate from D-erythrose 4-phosphate
Step 3 of 5: phosphoserine transaminase (EC 2.6.1.52). Genes: serC (DSCW_25710, A0A5K7Z9L0)
  O-phospho-L-serine + 2-oxoglutarate = 3-phosphooxypyruvate + L-glutamate [RHEA:14329]
  4-(phosphooxy)-L-threonine + 2-oxoglutarate = (R)-3-hydroxy-2-oxo-4-phosphooxybutanoate + L-glutamate [RHEA:16573]
Step 5 of 5: pyridoxine 5'-phosphate synthase (EC 2.6.99.2). Genes: pdxJ (DSCW_15490, A0A5K7YWJ6)
  3-amino-2-oxopropyl phosphate + 1-deoxy-D-xylulose 5-phosphate = pyridoxine 5'-phosphate + phosphate + 2 H2O + H(+) [RHEA:15265]
